Formaldehyde degradation in Candidatus Methylomirabilis lanthanidiphila

Class: One-carbon metabolism. Proteins placed by automatic annotation (unreviewed entries).

Sub-pathway: formate from formaldehyde (H(4)MPT route)
Step 3 of 5: methenyltetrahydromethanopterin cyclohydrolase (EC 3.5.4.27). Genes: mch (MELA_02748, A0A564ZMM7)
  5,10-methenyl-5,6,7,8-tetrahydromethanopterin + H2O = N(5)-formyl-5,6,7,8-tetrahydromethanopterin + H(+) [RHEA:19053]
Step 4 of 5: formylmethanofuran--tetrahydromethanopterin N-formyltransferase (EC 2.3.1.101). Genes: ffsA (MELA_02746, A0A564ZLZ9)
  N-formylmethanofuran + 5,6,7,8-tetrahydromethanopterin + H(+) = N(5)-formyl-5,6,7,8-tetrahydromethanopterin + methanofuran [RHEA:18061]
